Organism: Pygoscelis adeliae. Proteins placed by automatic annotation (unreviewed entries).

Member: glycine hydroxymethyltransferase (EC 2.1.2.1). Genes: AS28_12400 (A0A093NE00), AS28_11245 (A0A093P9H3)
  (6R)-5,10-methylene-5,6,7,8-tetrahydrofolate + glycine + H2O = (6S)-5,6,7,8-tetrahydrofolate + L-serine [RHEA:15481]
Member: methylenetetrahydrofolate reductase (NADPH) (EC 1.5.1.53); methylenetetrahydrofolate reductase [NAD(P)H] (EC 1.5.1.20). Genes: AS28_08737 (A0A093RA98)
  (6S)-5-methyl-5,6,7,8-tetrahydrofolate + NADP(+) = (6R)-5,10-methylene-5,6,7,8-tetrahydrofolate + NADPH + H(+) [RHEA:19817]
Member: methenyltetrahydrofolate cyclohydrolase (EC 3.5.4.9); formate--tetrahydrofolate ligase (EC 6.3.4.3). Genes: AS28_04021 (A0A093P9Z6)
  (6R)-5,10-methenyltetrahydrofolate + H2O = (6R)-10-formyltetrahydrofolate + H(+) [RHEA:23700]
  (6S)-5,6,7,8-tetrahydrofolate + formate + ATP = (6R)-10-formyltetrahydrofolate + ADP + phosphate [RHEA:20221]
Other members. Genes: AS28_00552 (A0A093P4K8)

Pathway: tetrahydrofolate interconversion (one-carbon metabolism) in Pygoscelis adeliae.
